A KEGG organism pathway
Organism: Cobetia sp. AM6 (Prokaryotes > Bacteria > other Gammaproteobacteria > Cobetia)
Derived from the reference map by orthology, which does not show that the pathway is active here.

[Reaction sequence 1 (genes listed for only part of it)]
(1) L-Glutamate => 4-Aminobutanoate. Reaction R00261. No gene is listed for this step.
(2) 4-Aminobutanoate <=> Succinate semialdehyde. 4-Aminobutanoate + 2-Oxoglutarate <=> Succinate semialdehyde + L-Glutamate (R01648, EC 2.6.1.19). Catalysed by 4-aminobutyrate aminotransferase / (S)-3-amino-2-methylpropionate transaminase / 5-aminovalerate transaminase: gabT (CLAM6_18640).
(3) Succinate semialdehyde => Succinate. Succinate semialdehyde + NAD+ + H2O <=> Succinate + NADH + H+ (R00713, EC 1.2.1.16). Catalysed by succinate-semialdehyde dehydrogenase / glutarate-semialdehyde dehydrogenase: davD (CLAM6_08010), gabD_1 (CLAM6_18630), gabD_2 (CLAM6_19600). Alternatively: Succinate semialdehyde + NADP+ + H2O <=> Succinate + NADPH + H+ (R00714, EC 1.2.1.16, 1.2.1.79). Catalysed by succinate-semialdehyde dehydrogenase / glutarate-semialdehyde dehydrogenase: davD, gabD_1, gabD_2.

[Further reactions]
L-Glutamate <=> Ammonia + 2-Oxoglutarate. L-Glutamate + NAD+ + H2O <=> 2-Oxoglutarate + Ammonia + NADH + H+ (R00243, EC 1.4.1.2). Catalysed by glutamate dehydrogenase: gdhB (CLAM6_28500).
L-Glutamate <=> Ammonia + 2-Oxoglutarate. L-Glutamate + NADP+ + H2O <=> 2-Oxoglutarate + Ammonia + NADPH + H+ (R00248, EC 1.4.1.13). Catalysed by glutamate synthase (NADPH) large chain: gltB (CLAM6_31050); glutamate synthase (NADPH) small chain: gltD (CLAM6_31040).
L-Glutamine + 2-Oxoglutarate => L-Glutamate. 2 L-Glutamate + NADP+ <=> L-Glutamine + 2-Oxoglutarate + NADPH + H+ (R00114, EC 1.4.1.13). Catalysed by glutamate synthase (NADPH) large chain: gltB; glutamate synthase (NADPH) small chain: gltD.
L-Glutamate => L-Glutamine. ATP + L-Glutamate + Ammonia <=> ADP + Orthophosphate + L-Glutamine (R00253, EC 6.3.1.2). Catalysed by glutamine synthetase: CLAM6_06630, spuI (CLAM6_06660), CLAM6_14370, glnA (CLAM6_34060).
L-Glutamine => Ammonia + L-Glutamate. L-Glutamine + H2O <=> L-Glutamate + Ammonia (R00256, EC 3.5.1.2, 6.3.5.5). Catalysed by glutaminase: glsA (CLAM6_08020); carbamoyl-phosphate synthase large subunit: carB (CLAM6_01620); carbamoyl-phosphate synthase small subunit: carA (CLAM6_01610).
L-Glutamine => Carbamoyl phosphate. 2 ATP + L-Glutamine + HCO3- + H2O <=> 2 ADP + Orthophosphate + L-Glutamate + Carbamoyl phosphate (R00575, EC 6.3.5.5). Catalysed by carbamoyl-phosphate synthase large subunit: carB; carbamoyl-phosphate synthase small subunit: carA.
2-Oxoglutaramate => 2-Oxoglutarate. 2-Oxoglutaramate + H2O <=> 2-Oxoglutarate + Ammonia (R00269, EC 3.5.1.3). Catalysed by omega-amidase: CLAM6_12310.
L-Glutamine => D-Glucosamine 6-phosphate. L-Glutamine + D-Fructose 6-phosphate <=> L-Glutamate + D-Glucosamine 6-phosphate (R00768, EC 2.6.1.16). Catalysed by glutamine---fructose-6-phosphate transaminase (isomerizing): glmS_1 (CLAM6_23220), glmS_2 (CLAM6_34580).
L-Glutamine => 5-Phosphoribosylamine. 5-Phosphoribosylamine + Diphosphate + L-Glutamate <=> L-Glutamine + 5-Phospho-alpha-D-ribose 1-diphosphate + H2O (R01072, EC 2.4.2.14). Catalysed by amidophosphoribosyltransferase: purF (CLAM6_10220).
(S)-1-Pyrroline-5-carboxylate <=> L-Glutamate. (S)-1-Pyrroline-5-carboxylate + NAD+ + 2 H2O <=> L-Glutamate + NADH + H+ (R00707, EC 1.2.1.88). Catalysed by RHH-type transcriptional regulator, proline utilization regulon repressor / proline dehydrogenase / delta 1-pyrroline-5-carboxylate dehydrogenase: CLAM6_11200.
(S)-1-Pyrroline-5-carboxylate <=> L-Glutamate. (S)-1-Pyrroline-5-carboxylate + NADP+ + 2 H2O <=> L-Glutamate + NADPH + H+ (R00708, EC 1.2.1.88). Catalysed by RHH-type transcriptional regulator, proline utilization regulon repressor / proline dehydrogenase / delta 1-pyrroline-5-carboxylate dehydrogenase: CLAM6_11200.
L-Alanine <=> Pyruvate. L-Alanine + 2-Oxoglutarate <=> Pyruvate + L-Glutamate (R00258, EC 2.6.1.2). Catalysed by alanine-synthesizing transaminase: CLAM6_28330.
Pyruvate => L-Alanine. L-Alanine + NAD+ + H2O <=> Pyruvate + Ammonia + NADH + H+ (R00396, EC 1.4.1.1). Catalysed by alanine dehydrogenase: CLAM6_31780.
2-Oxosuccinamate => Oxaloacetate. 2-Oxosuccinamate + H2O <=> Oxaloacetate + Ammonia (R00348, EC 3.5.1.3). Catalysed by omega-amidase: CLAM6_12310.
L-Aspartate <=> Oxaloacetate. L-Aspartate + 2-Oxoglutarate <=> Oxaloacetate + L-Glutamate (R00355, EC 2.6.1.1). Catalysed by aspartate aminotransferase: phhC (CLAM6_24760).
L-Aspartate => Oxaloacetate. L-Aspartate + H2O + Oxygen <=> Oxaloacetate + Ammonia + Hydrogen peroxide (R00357, EC 1.4.3.16). Catalysed by L-aspartate oxidase: nadB (CLAM6_24360).
L-Asparagine => L-Aspartate. L-Asparagine + H2O <=> L-Aspartate + Ammonia (R00485, EC 3.5.1.1). Catalysed by L-asparaginase: ansA (CLAM6_09380), ansZ (CLAM6_15960).
L-Aspartate => Fumarate. L-Aspartate <=> Fumarate + Ammonia (R00490, EC 4.3.1.1). Catalysed by aspartate ammonia-lyase: CLAM6_16750.
L-Aspartate <=> D-Aspartate (R00491, EC 5.1.1.13). Catalysed by aspartate racemase: CLAM6_12350, CLAM6_15070.
L-Aspartate => N6-(1,2-Dicarboxyethyl)-AMP. GTP + IMP + L-Aspartate <=> GDP + Orthophosphate + N6-(1,2-Dicarboxyethyl)-AMP (R01135, EC 6.3.4.4). Catalysed by adenylosuccinate synthase: purA (CLAM6_10740).
N6-(1,2-Dicarboxyethyl)-AMP => Fumarate. N6-(1,2-Dicarboxyethyl)-AMP <=> Fumarate + AMP (R01083, EC 4.3.2.2). Catalysed by adenylosuccinate lyase: CLAM6_27820.
L-Aspartate => N-Carbamoyl-L-aspartate. Carbamoyl phosphate + L-Aspartate <=> Orthophosphate + N-Carbamoyl-L-aspartate (R01397, EC 2.1.3.2). Catalysed by aspartate carbamoyltransferase catalytic subunit: pyrB (CLAM6_00420).
L-Aspartate => N-(L-Arginino)succinate. ATP + L-Citrulline + L-Aspartate <=> AMP + Diphosphate + N-(L-Arginino)succinate (R01954, EC 6.3.4.5). Catalysed by argininosuccinate synthase: argG (CLAM6_25730).
N-(L-Arginino)succinate => Fumarate. N-(L-Arginino)succinate <=> Fumarate + L-Arginine (R01086, EC 4.3.2.1). Catalysed by argininosuccinate lyase: argH (CLAM6_01390).

Name of this pathway: Alanine, aspartate and glutamate metabolism - Cobetia sp. AM6
KEGG pathway cobe00250
Class: Metabolism > Amino acid metabolism
